MapMan bin: Photosynthesis > photophosphorylation > photosystem I > PS-I complex > component PsaI
Species: Brassica oleracea
Database: MapMan bin assignment (PLAZA 5.0)
Identifier: 1.1.4.2.9
Parent bin: Photosynthesis > photophosphorylation > photosystem I > PS-I complex

Genes assigned to this bin (12):
BolC9t58297H, BolSC29t60588H, BolSC46t60999H, BolSC35t60751H, BolSC47t61126H, BolSC45t60952H, BolSC29t60466H, BolC9t55820H, BolSC35t60645H, BolSC46t61036H, BolSC49t61184H, BolSC47t61098H
